A KEGG organism pathway
Organism: Danio aesculapii (panther danio) (Eukaryotes > Animals > Fishes > Cypriniformes)
The steps and any description are KEGG's general ones. This genome's genes are matched to them by orthology.
Only part of this genome's gene assignments is listed here.

[Reactions]
- 1-Methylxanthine => 1-Methyluric acid. 1-Methylxanthine + H2O + Oxygen <=> 1-Methyluric acid + Hydrogen peroxide (R07942, EC 1.17.3.2). Catalysed by xanthine dehydrogenase/oxidase: xdh (130244236).
- 1,3,7-Trimethyluric acid => 3,6,8-Trimethylallantoin. 1,3,7-Trimethyluric acid + Oxygen + 2 H2O <=> 3,6,8-Trimethylallantoin + CO2 + Hydrogen peroxide (R07981, EC 1.7.3.3). Catalysed by urate oxidase: uox (130237040).
- 1,7-Dimethylxanthine => 1,7-Dimethyluric acid. 1,7-Dimethylxanthine + Oxygen + H2O <=> 1,7-Dimethyluric acid + Hydrogen peroxide (R07977, EC 1.17.3.2). Catalysed by xanthine dehydrogenase/oxidase: xdh.
- Theobromine => 3,7-Dimethyluric acid. Theobromine + H2O + Oxygen <=> 3,7-Dimethyluric acid + Hydrogen peroxide (R07978, EC 1.17.3.2). Catalysed by xanthine dehydrogenase/oxidase: xdh.
- 7-Methylxanthine => 7-Methyluric acid. 7-Methylxanthine + Oxygen + H2O <=> 7-Methyluric acid + Hydrogen peroxide (R07979, EC 1.17.3.2). Catalysed by xanthine dehydrogenase/oxidase: xdh.

Name of this pathway: Caffeine metabolism - Danio aesculapii (panther danio)
KEGG pathway daes00232
Class: Metabolism > Biosynthesis of other secondary metabolites
